RNA biosynthesis > transcriptional regulation > transcriptional co-activator (P15)
Helianthus annuus, MapMan bin assignment (PLAZA 5.0)

Identifier: 15.5.53
Parent bin: RNA biosynthesis > transcriptional regulation

Genes assigned to this bin (4):
- HanXRQChr17g0534971
- HanXRQChr10g0313221
- HanXRQChr15g0469041
- HanXRQChr06g0170781
